Cell cycle organisation > DNA replication > preinitiation > MCM replicative DNA helicase complex > component MCM3
Eucalyptus grandis, MapMan bin assignment (PLAZA 5.0)

Identifier: 13.2.1.2.2
Parent bin: Cell cycle organisation > DNA replication > preinitiation > MCM replicative DNA helicase complex

Genes assigned to this bin (1):
- LOC104444824 (DNA replication licensing factor MCM3)
